Pathway: Atrazine degradation - Halarcobacter anaerophilus
KEGG pathway aana00791
Organism: Halarcobacter anaerophilus (Prokaryotes > Bacteria > Campylobacterota > Halarcobacter)
Genes are placed on KEGG's reference pathway by orthology. The organism may not use every step.
Class: Metabolism > Xenobiotics biodegradation and metabolism

## Reactions
Urea => CO2. Urea + H2O <=> CO2 + 2 Ammonia (R00131, EC 3.5.1.5). Catalysed by urease subunit alpha: ureB (AANAER_0023); urease subunit gamma/beta: ureA (AANAER_0024).
Urea => Urea-1-carboxylate. ATP + Urea + HCO3- <=> ADP + Orthophosphate + Urea-1-carboxylate (R00774, EC 6.3.4.6). Catalysed by urea/guanidine carboxylase: ucaA (AANAER_1983).
Urea-1-carboxylate => CO2. Urea-1-carboxylate + H2O <=> 2 CO2 + 2 Ammonia (R00005, EC 3.5.1.54). Catalysed by allophanate hydrolase: AANAER_1982.
Urea => HCO3-. Urea + 2 H2O <=> HCO3- + 2 Ammonia (R13420, EC 3.5.1.5). Catalysed by urease subunit alpha: ureB; urease subunit gamma/beta: ureA.
ATP + Guanidine + HCO3- <=> ADP + Orthophosphate + Carboxyguanidine (R13626, EC 6.3.4.26). Catalysed by urea/guanidine carboxylase: ucaA.
